Protoheme biosynthesis in Rouxiella aceris

Class: Porphyrin-containing compound metabolism. Proteins placed by automatic annotation (unreviewed entries).

Sub-pathway: protoheme from protoporphyrin-IX
Step 1 of 1: protoporphyrin ferrochelatase (EC 4.98.1.1); coproporphyrin ferrochelatase (EC 4.99.1.9). Genes: hemH (GW590_04670, A0A848MFK1)
  heme b + 2 H(+) = protoporphyrin IX + Fe(2+) [RHEA:22584]
  Fe-coproporphyrin III + 2 H(+) = coproporphyrin III + Fe(2+) [RHEA:49572]

Not placed at a step:
Other members. Genes: hemY (GW590_22780, A0A848MRU6)
